Pathway: Glycosaminoglycan biosynthesis - keratan sulfate - Phasianus colchicus (Ring-necked pheasant)
KEGG pathway pcoc00533
Organism: Phasianus colchicus (Ring-necked pheasant) (Eukaryotes > Animals > Birds > Galliformes)
Genes are placed on KEGG's reference pathway by orthology. The organism may not use every step.
Class: Metabolism > Glycan biosynthesis and metabolism

Genes
- FUT8 (116229142): alpha-(1,6)-fucosyltransferase isoform X1 [K00717; EC 2.4.1.68]
- B4GALT1 (116239467): beta-1,4-galactosyltransferase 1 isoform X1 [K07966; EC 2.4.1.22, 2.4.1.90, 2.4.1.38, 2.4.1.-]
- B4GALT2 (116233877): beta-1,4-galactosyltransferase 2 isoform X1 [K07967; EC 2.4.1.22, 2.4.1.90, 2.4.1.38, 2.4.1.-]
- B4GALT3 (116239317): beta-1,4-galactosyltransferase 3 [K07968; EC 2.4.1.90, 2.4.1.38, 2.4.1.-]
- 116242432: beta-1,4-galactosyltransferase 3-like isoform X1 [K07968; EC 2.4.1.90, 2.4.1.38, 2.4.1.-]
- B3GNT2 (116232562): N-acetyllactosaminide beta-1,3-N-acetylglucosaminyltransferase 2 [K00741; EC 2.4.1.149]
- 116244053: carbohydrate sulfotransferase 6-like [K09671; EC 2.8.2.-]
- B4GALT4 (116242431): beta-1,4-galactosyltransferase 4 [K07969; EC 2.4.1.90, 2.4.1.275, 2.4.1.-]
- B3GNT7 (116235374): UDP-GlcNAc:betaGal beta-1,3-N-acetylglucosaminyltransferase 7 [K09664; EC 2.4.1.-]
- CHST1 (116229183): carbohydrate sulfotransferase 1 [K01022; EC 2.8.2.21]
- ST3GAL3 (116233838): CMP-N-acetylneuraminate-beta-1,4-galactoside alpha-2,3-sialyltransferase isoform X1 [K00781; EC 2.4.3.6]
- CHST2 (116230879): LOW QUALITY PROTEIN: carbohydrate sulfotransferase 2 [K04745; EC 2.8.2.-]
- CHST4 (116243854): carbohydrate sulfotransferase 4 [K04746; EC 2.8.2.-]
- ST3GAL1 (116227762): CMP-N-acetylneuraminate-beta-galactosamide- alpha-2,3-sialyltransferase 1 [K00780; EC 2.4.3.2, 2.4.3.4]
- ST3GAL2 (116243764): CMP-N-acetylneuraminate-beta-galactosamide- alpha-2,3-sialyltransferase 2 [K03368; EC 2.4.3.2, 2.4.3.4]
